Pathway: Synaptic vesicle cycle - Marmota marmota marmota (Alpine marmot)
KEGG pathway mmma04721
Organism: Marmota marmota marmota (Alpine marmot) (Eukaryotes > Animals > Mammals > Rodents)
The steps and any description are KEGG's general ones. This genome's genes are matched to them by orthology.
Class: Organismal Systems > Nervous system

Communication between neurons is mediated by the release of neurotransmitter from synaptic vesicles (SVs). At the nerve terminal, SVs cycle through repetitive episodes of exocytosis and endocytosis. SVs are filled with neurotransmitters by active transport. The loaded SVs are then docked at a specialized region of the presynaptic plasma membrane known as the active zone, where they undergo a priming reaction. Upon arrival of an action potential, Ca2+ enters through voltage-gated channels and neurotransmitter is released by exocytosis, usually in less than a millisecond. After fusion, the vesicle is retrieved by endocytosis and reloaded for another round of exocytosis.

Interactions and regulation (reference wiring, genes placed by orthology):
- Clta group (Clta, Cltb, Cltc, Cltcl1) binds Ap2a1 group (Ap2a1, Ap2a2, Ap2b1, Ap2m1, Ap2s1).
- Rab3a binds Rims1.
- Stxbp1 binds Stx1a group (Stx1a, Stx3, Stx1b, Stx2, 107136717 [STX1B_2_3]).
- Stx1a group binds Snap25.
- Vamp2 binds Stx1a group.
- Calcium cation binds Syt1.
- Stx1a group binds Vamp2.

Genes:
- Dnm1 (107152047): LOW QUALITY PROTEIN: dynamin-1 [K01528; EC 3.6.5.5]
- Dnm3 (125618666): dynamin-3 [K01528; EC 3.6.5.5]
- Atp6v1h (107142388): V-type H+-transporting ATPase subunit H [K02144]
- Atp6v1a (107136306): V-type proton ATPase catalytic subunit A [K02145; EC 7.1.2.2]
- Atp6v0d2 (107142302): V-type H+-transporting ATPase subunit d [K02146]
- Atp6v0d1 (107150988): V-type H+-transporting ATPase subunit d [K02146]
- Atp6v1b1 (107137189): V-type H+-transporting ATPase subunit B [K02147]
- Atp6v1b2 (107153951): V-type H+-transporting ATPase subunit B [K02147]
- Atp6v1c2 (107137500): V-type H+-transporting ATPase subunit C [K02148]
- Atp6v1c1 (107142846): V-type H+-transporting ATPase subunit C [K02148]
- Atp6v1d (107146239): V-type H+-transporting ATPase subunit D [K02149]
- Atp6v1e2 (107137117): V-type H+-transporting ATPase subunit E [K02150]
- Atp6v1e1 (107155035): V-type H+-transporting ATPase subunit E [K02150]
- Atp6v1f (107144534): V-type H+-transporting ATPase subunit F [K02151]
- Atp6v1g3 (107140382): V-type H+-transporting ATPase subunit G [K02152]
- Atp6v1g2 (107143712): V-type H+-transporting ATPase subunit G [K02152]
- Atp6v0e2 (107148959): V-type H+-transporting ATPase subunit e [K02153]
- Atp6v0a4 (107149017): V-type H+-transporting ATPase subunit a [K02154]
- Atp6v0a1 (107150568): V-type H+-transporting ATPase subunit a [K02154]
- Atp6v0a2 (107156341): V-type H+-transporting ATPase subunit a [K02154]
- Tcirg1 (107157017): V-type H+-transporting ATPase subunit a [K02154]
- 107144362: V-type H+-transporting ATPase 16kDa proteolipid subunit [K02155]
- Atp6v0b (107141852): V-type H+-transporting ATPase 21kDa proteolipid subunit [K03661]
- Stx1a (107147036): syntaxin-1A [K04560]
- Clta (107147794): clathrin light chain A isoform X4 [K04644]
- Cltb (107144705): clathrin light chain B isoform X2 [K04645]
- Cltc (107150387): clathrin heavy chain 1 isoform X2 [K04646]
- Cltcl1 (107154713): clathrin heavy chain 2 isoform X2 [K04646]
- Cacna1b (107159103): LOW QUALITY PROTEIN: voltage-dependent N-type calcium channel subunit alpha-1B [K04849]
- Slc6a1 (107150180): sodium- and chloride-dependent GABA transporter 1 isoform X2 [K05034]
- Slc6a2 (107144861): sodium-dependent noradrenaline transporter [K05035]
- Slc6a3 (107146304): sodium-dependent dopamine transporter [K05036]
- Slc6a4 (107155226): sodium-dependent serotonin transporter [K05037]
- Slc6a5 (107134277): sodium- and chloride-dependent glycine transporter 2 [K05038]
- Slc6a9 (107141848): sodium- and chloride-dependent glycine transporter 1 isoform X1 [K05038]
- Slc6a7 (107142675): sodium-dependent proline transporter isoform X1 [K05040]
- Slc6a11 (107150079): LOW QUALITY PROTEIN: sodium- and chloride-dependent GABA transporter 3 [K05044]
- 107155026: sodium- and chloride-dependent betaine transporter isoform X1 [K05045]
- Slc6a13 (107155025): sodium- and chloride-dependent GABA transporter 2 isoform X1 [K05046]
- Slc1a1 (107148247): excitatory amino acid transporter 3 isoform X1 [K05612]
- Slc1a2 (107135755): excitatory amino acid transporter 2 isoform X3 [K05613]
- Slc1a3 (107151115): excitatory amino acid transporter 1 [K05614]
- Slc1a6 (107145584): excitatory amino acid transporter 4 isoform X1 [K05617]
- Slc1a7 (107141752): excitatory amino acid transporter 5 isoform X1 [K05618]
- Nsf (107160528): vesicle-fusing ATPase isoform X2 [K06027; EC 3.6.4.6]
- Rab3a (107145346): ras-related protein Rab-3A [K07882]
- Slc18a2 (107152812): synaptic vesicular amine transporter [K08155]
- Slc18a1 (107153853): chromaffin granule amine transporter isoform X1 [K08155]
- Stx3 (107135866): syntaxin-3 isoform X2 [K08486]
- 107136717: syntaxin-3-like [K08486]
- Stx1b (107146570): syntaxin-1B isoform X1 [K08486]
- Stx2 (107159078): syntaxin-2 isoform X1 [K08486]
- Ap2a1 (107151232): AP-2 complex subunit alpha-1 isoform X1 [K11824]
- Ap2a2 (107157078): AP-2 complex subunit alpha-2 isoform X3 [K11824]
- Ap2b1 (107150332): AP-2 complex subunit beta isoform X1 [K11825]
- Ap2m1 (107154317): AP-2 complex subunit mu isoform X1 [K11826]
- Ap2s1 (107151322): AP-2 complex subunit sigma [K11827]
- Slc17a6 (107134294): vesicular glutamate transporter 2 [K12302]
- Slc17a8 (107139682): vesicular glutamate transporter 3 [K12302]
- Slc17a7 (107151562): vesicular glutamate transporter 1 [K12302]
- Vamp2 (107158070): vesicle-associated membrane protein 2 [K13504]
- Slc18a3 (107153455): vesicular acetylcholine transporter [K14636]
- Slc32a1 (107157886): vesicular inhibitory amino acid transporter [K15015]
- Syt1 (107139806): synaptotagmin-1 isoform X1 [K15290]
- Rims1 (107143696): regulating synaptic membrane exocytosis protein 1 isoform X1 [K15291]
- Stxbp1 (107152068): syntaxin-binding protein 1 isoform X2 [K15292]
- Unc13c (107138087): protein unc-13 homolog C isoform X3 [K15293]
- Unc13a (107145052): protein unc-13 homolog A [K15293]
- Unc13b (107147819): protein unc-13 homolog B isoform X12 [K15293]
- Cplx1 (107138995): complexin-1 [K15294]
- Cplx2 (107144624): complexin-2 [K15294]
- Cplx3 (107137947): complexin-3 [K15295]
- Cplx4 (107139476): complexin-4 [K15295]
- Napa (107151313): alpha-soluble NSF attachment protein [K15296]
- Snap25 (107139985): synaptosomal-associated protein 25 isoform X1 [K18211]
- Dnm2 (107144958): dynamin-2 [K23484; EC 3.6.5.5]
